A KEGG organism pathway
Organism: Solanum tuberosum (potato) (Eukaryotes > Plants > Eudicots > Nightshade family)
Projected from a reference pathway through KEGG orthologs, so not all of it need apply to this organism.

Reaction sequence 1:
1. L-Leucine <=> 4-Methyl-2-oxopentanoate. L-Leucine + 2-Oxoglutarate <=> 4-Methyl-2-oxopentanoate + L-Glutamate (R01090, EC 2.6.1.42). Catalysed by branched-chain amino acid aminotransferase: 102594516, 102603093, 102585781, 102602757, BCAT1 (102577883), BCAT2 (102577847), 102591763.
2. 4-Methyl-2-oxopentanoate + Enzyme N6-(lipoyl)lysine => [Dihydrolipoyllysine-residue (2-methylpropanoyl)transferase] S-(3-methylbutanoyl)dihydrolipoyllysine. 4-Methyl-2-oxopentanoate + Thiamin diphosphate <=> 3-Methyl-1-hydroxybutyl-ThPP + CO2 (R07601, EC 1.2.4.4). Catalysed by 2-oxoisovalerate dehydrogenase E1 component subunit alpha: 102580777, 102601702, 102587414, 102587744, 102581690, 102582020; 2-oxoisovalerate dehydrogenase E1 component subunit beta: 102584009. Then: 3-Methyl-1-hydroxybutyl-ThPP + Enzyme N6-(lipoyl)lysine <=> [Dihydrolipoyllysine-residue (2-methylpropanoyl)transferase] S-(3-methylbutanoyl)dihydrolipoyllysine + Thiamin diphosphate (R07602, EC 1.2.4.4). Catalysed by 2-oxoisovalerate dehydrogenase E1 component subunit alpha: 102580777, 102601702, 102587414, 102587744, 102581690, 102582020; 2-oxoisovalerate dehydrogenase E1 component subunit beta: 102584009.
3. [Dihydrolipoyllysine-residue (2-methylpropanoyl)transferase] S-(3-methylbutanoyl)dihydrolipoyllysine => 3-Methylbutanoyl-CoA + Enzyme N6-(dihydrolipoyl)lysine. 3-Methylbutanoyl-CoA + Enzyme N6-(dihydrolipoyl)lysine <=> CoA + [Dihydrolipoyllysine-residue (2-methylpropanoyl)transferase] S-(3-methylbutanoyl)dihydrolipoyllysine (R04097, EC 2.3.1.168). Catalysed by 2-oxoisovalerate dehydrogenase E2 component (dihydrolipoyl transacylase): BCE2 (102589176).
4. Enzyme N6-(dihydrolipoyl)lysine => Enzyme N6-(lipoyl)lysine. Enzyme N6-(dihydrolipoyl)lysine + NAD+ <=> Enzyme N6-(lipoyl)lysine + NADH + H+ (R07618, EC 1.8.1.4). Catalysed by dihydrolipoyl dehydrogenase: 102602804, 102599296, 102605442, LPD2 (102577866).
5. From the product of step 3: 3-Methylbutanoyl-CoA => 3-Methylcrotonyl-CoA. 3-Methylbutanoyl-CoA + FAD <=> 3-Methylcrotonyl-CoA + FADH2 (R04095, EC 1.3.8.4, 1.3.8.7). Catalysed by acyl-CoA dehydrogenase: 102592751, 102587144; isovaleryl-CoA dehydrogenase: 2MBCD (102589539), IVD (102601763).
6. 3-Methylcrotonyl-CoA => 3-Methylglutaconyl-CoA. ATP + 3-Methylcrotonyl-CoA + HCO3- <=> ADP + Orthophosphate + 3-Methylglutaconyl-CoA (R04138, EC 6.4.1.4). Catalysed by 3-methylcrotonyl-CoA carboxylase alpha subunit: 102596438; 3-methylcrotonyl-CoA carboxylase beta subunit: 102589983.
7. 3-Methylglutaconyl-CoA <=> (S)-3-Hydroxy-3-methylglutaryl-CoA. (S)-3-Hydroxy-3-methylglutaryl-CoA <=> 3-Methylglutaconyl-CoA + H2O (R02085, EC 4.2.1.18). Catalysed by methylglutaconyl-CoA hydratase: 102597786.
8. (S)-3-Hydroxy-3-methylglutaryl-CoA => Acetoacetate. (S)-3-Hydroxy-3-methylglutaryl-CoA <=> Acetyl-CoA + Acetoacetate (R01360, EC 4.1.3.4). Catalysed by hydroxymethylglutaryl-CoA lyase: 102604357, 102600078, 102578164.

Further reactions:
3-Methyl-2-oxobutanoic acid + Thiamin diphosphate => 2-Methyl-1-hydroxypropyl-ThPP. 3-Methyl-2-oxobutanoic acid + Thiamin diphosphate <=> 2-Methyl-1-hydroxypropyl-ThPP + CO2 (R07599, EC 1.2.4.4). Catalysed by 2-oxoisovalerate dehydrogenase E1 component subunit alpha: 102580777, 102601702, 102587414, 102587744, 102581690, 102582020; 2-oxoisovalerate dehydrogenase E1 component subunit beta: 102584009.
2-Methyl-1-hydroxypropyl-ThPP + Enzyme N6-(lipoyl)lysine <=> [Dihydrolipoyllysine-residue (2-methylpropanoyl)transferase] S-(2-methylpropanoyl)dihydrolipoyllysine + Thiamin diphosphate (R07600, EC 1.2.4.4). Catalysed by 2-oxoisovalerate dehydrogenase E1 component subunit alpha: 102580777, 102601702, 102587414, 102587744, 102581690, 102582020; 2-oxoisovalerate dehydrogenase E1 component subunit beta: 102584009.
(S)-3-Methyl-2-oxopentanoic acid + Thiamin diphosphate => 2-Methyl-1-hydroxybutyl-ThPP. (S)-3-Methyl-2-oxopentanoic acid + Thiamin diphosphate <=> 2-Methyl-1-hydroxybutyl-ThPP + CO2 (R07603, EC 1.2.4.4). Catalysed by 2-oxoisovalerate dehydrogenase E1 component subunit alpha: 102580777, 102601702, 102587414, 102587744, 102581690, 102582020; 2-oxoisovalerate dehydrogenase E1 component subunit beta: 102584009.
Enzyme N6-(lipoyl)lysine + 2-Methyl-1-hydroxybutyl-ThPP => [Dihydrolipoyllysine-residue (2-methylpropanoyl)transferase] S-(2-methylbutanoyl)dihydrolipoyllysine + Thiamin diphosphate. 2-Methyl-1-hydroxybutyl-ThPP + Enzyme N6-(lipoyl)lysine <=> [Dihydrolipoyllysine-residue (2-methylpropanoyl)transferase] S-(2-methylbutanoyl)dihydrolipoyllysine + Thiamin diphosphate (R07604, EC 1.2.4.4). Catalysed by 2-oxoisovalerate dehydrogenase E1 component subunit alpha: 102580777, 102601702, 102587414, 102587744, 102581690, 102582020; 2-oxoisovalerate dehydrogenase E1 component subunit beta: 102584009.
[Dihydrolipoyllysine-residue (2-methylpropanoyl)transferase] S-(2-methylbutanoyl)dihydrolipoyllysine => (S)-2-Methylbutanoyl-CoA + Enzyme N6-(dihydrolipoyl)lysine. (S)-2-Methylbutanoyl-CoA + Enzyme N6-(dihydrolipoyl)lysine <=> CoA + [Dihydrolipoyllysine-residue (2-methylpropanoyl)transferase] S-(2-methylbutanoyl)dihydrolipoyllysine (R03174, EC 2.3.1.168). Catalysed by 2-oxoisovalerate dehydrogenase E2 component (dihydrolipoyl transacylase): BCE2.
(S)-2-Methylbutanoyl-CoA => 2-Methylbut-2-enoyl-CoA. (S)-2-Methylbutanoyl-CoA + Acceptor <=> 2-Methylbut-2-enoyl-CoA + Reduced acceptor (R03172, EC 1.3.8.7). Catalysed by acyl-CoA dehydrogenase: 102592751, 102587144.
2-Methylbut-2-enoyl-CoA => (2S,3S)-3-Hydroxy-2-methylbutanoyl-CoA. (2S,3S)-3-Hydroxy-2-methylbutanoyl-CoA <=> 2-Methylbut-2-enoyl-CoA + H2O (R04204, EC 4.2.1.17). Catalysed by enoyl-CoA hydratase: 102592794.
2-Methylacetoacetyl-CoA => Propanoyl-CoA + Acetyl-CoA. Propanoyl-CoA + Acetyl-CoA <=> CoA + 2-Methylacetoacetyl-CoA (R00927, EC 2.3.1.16). Catalysed by acetyl-CoA acyltransferase 1: 102578706, 102589894.
Acetyl-CoA <=> Acetoacetyl-CoA. 2 Acetyl-CoA <=> CoA + Acetoacetyl-CoA (R00238, EC 2.3.1.16, 2.3.1.9). Catalysed by acetyl-CoA C-acetyltransferase: 102600847, 102601957, 102597222; acetyl-CoA acyltransferase 1: 102578706, 102589894.
Acetyl-CoA + Acetoacetyl-CoA => (S)-3-Hydroxy-3-methylglutaryl-CoA. (S)-3-Hydroxy-3-methylglutaryl-CoA + CoA <=> Acetyl-CoA + H2O + Acetoacetyl-CoA (R01978, EC 2.3.3.10). Catalysed by hydroxymethylglutaryl-CoA synthase: 102601874, 102597613, 102584775.
[Dihydrolipoyllysine-residue (2-methylpropanoyl)transferase] S-(2-methylpropanoyl)dihydrolipoyllysine => 2-Methylpropanoyl-CoA + Enzyme N6-(dihydrolipoyl)lysine. 2-Methylpropanoyl-CoA + Enzyme N6-(dihydrolipoyl)lysine <=> CoA + [Dihydrolipoyllysine-residue (2-methylpropanoyl)transferase] S-(2-methylpropanoyl)dihydrolipoyllysine (R02662, EC 2.3.1.168). Catalysed by 2-oxoisovalerate dehydrogenase E2 component (dihydrolipoyl transacylase): BCE2.
2-Methylpropanoyl-CoA => 2-Methylprop-2-enoyl-CoA. 2-Methylpropanoyl-CoA + Acceptor <=> 2-Methylprop-2-enoyl-CoA + Reduced acceptor (R02661, EC 1.3.8.7). Catalysed by acyl-CoA dehydrogenase: 102592751, 102587144.
2-Methylprop-2-enoyl-CoA => (S)-3-Hydroxyisobutyryl-CoA. 2-Methylprop-2-enoyl-CoA + H2O <=> (S)-3-Hydroxyisobutyryl-CoA (R04224, EC 4.2.1.17). Catalysed by enoyl-CoA hydratase: 102592794.
(S)-3-Hydroxyisobutyryl-CoA => (S)-3-Hydroxyisobutyrate. (S)-3-Hydroxyisobutyryl-CoA + H2O <=> CoA + (S)-3-Hydroxyisobutyrate (R05064, EC 3.1.2.4). Catalysed by 3-hydroxyisobutyryl-CoA hydrolase: 102588578, 102588338, 102580445, 102597660, 102594320, 102587693, 102598643, 102602750, 102592236, 102586275, 102587372, 102579872, 102594263, 102591947, 102606353.
(S)-3-Hydroxyisobutyrate <=> (S)-Methylmalonate semialdehyde. (S)-3-Hydroxyisobutyrate + NAD+ <=> (S)-Methylmalonate semialdehyde + NADH + H+ (R05066, EC 1.1.1.31). Catalysed by 3-hydroxyisobutyrate dehydrogenase: 102586329, 102592544; 3-hydroxyisobutyrate/3-hydroxypropionate dehydrogenase: 102599107.
(S)-Methylmalonate semialdehyde => Methylmalonate. (S)-Methylmalonate semialdehyde + NAD+ + H2O <=> Methylmalonate + NADH + H+ (R03869, EC 1.2.1.3). Catalysed by aldehyde dehydrogenase (NAD+): 102591315, 102591095, 102587253, 102601322, 102588058, 102597448, 102596127, 102600419; aldehyde dehydrogenase family 7 member A1: 102598345.
Methylmalonate => (R)-Methylmalonyl-CoA. Methylmalonate + CoA + ATP <=> (R)-Methylmalonyl-CoA + AMP + Diphosphate (R03383, EC 6.2.1.-). Catalysed by malonyl-CoA/methylmalonyl-CoA synthetase: 102592845.
3-Methylcrotonyl-CoA <=> 3-Hydroxyisovaleryl-CoA. 3-Hydroxyisovaleryl-CoA <=> 3-Methylcrotonyl-CoA + H2O (R04137, EC 4.2.1.17). Catalysed by enoyl-CoA hydratase: 102592794.
L-Valine <=> 3-Methyl-2-oxobutanoic acid. L-Valine + 2-Oxoglutarate <=> 3-Methyl-2-oxobutanoic acid + L-Glutamate (R01214, EC 2.6.1.42). Catalysed by branched-chain amino acid aminotransferase: 102594516, 102603093, 102585781, 102602757, BCAT1, BCAT2, 102591763.
(R)-3-Amino-2-methylpropanoate <=> 2-Methyl-3-oxopropanoate. (R)-3-Amino-2-methylpropanoate + Pyruvate <=> 2-Methyl-3-oxopropanoate + L-Alanine (R02050, EC 2.6.1.40). Catalysed by alanine-glyoxylate transaminase / (R)-3-amino-2-methylpropionate-pyruvate transaminase: 102589300, 102582419.
2-Methyl-3-oxopropanoate => Propanoyl-CoA. 2-Methyl-3-oxopropanoate + CoA + NAD+ <=> Propanoyl-CoA + CO2 + NADH + H+ (R00922, EC 1.2.1.27). Catalysed by malonate-semialdehyde dehydrogenase (acetylating) / methylmalonate-semialdehyde dehydrogenase: 102600700.
L-Isoleucine <=> (S)-3-Methyl-2-oxopentanoic acid. L-Isoleucine + 2-Oxoglutarate <=> (S)-3-Methyl-2-oxopentanoic acid + L-Glutamate (R02199, EC 2.6.1.42). Catalysed by branched-chain amino acid aminotransferase: 102594516, 102603093, 102585781, 102602757, BCAT1, BCAT2, 102591763.

This pathway is Valine, leucine and isoleucine degradation - Solanum tuberosum (potato).
KEGG pathway sot00280
Class: Metabolism > Amino acid metabolism

Modules complete in this genome:
Leucine degradation, leucine => acetoacetate + acetyl-CoA (M00036)
